EMBL GEMs Chryseobacterium soldanellicola DSM 17072: Lysine biosynthesis
Organism: Chryseobacterium soldanellicola DSM 17072
4 reactions and 3 genes.
The model file names no subsystems; reactions are grouped by the subsystem or pathway that their identifiers have in BiGG, VMH, KEGG or MetaCyc, so a group may be only a fragment of its pathway.

- 2,3-Dihydrodipicolinate + H+ + NADH <=> NAD+ + 2,3,4,5-Tetrahydrodipicolinate in the cytosol. Dihydrodipicolinate reductase (NADH) reversible (EC 1.3.1.26), encoded by WP_089753379.1.
- Acetyl-CoA + H2O + 2,3,4,5-Tetrahydrodipicolinate => CoA + N-Acetyl-L-2-amino-6-oxopimelate in the cytosol. L-2,3,4,5-tetrahydrodipicolinate N2-acetyltransferase (EC 2.3.1.89), encoded by WP_089755963.1.
- L-Glutamate + N-Acetyl-L-2-amino-6-oxopimelate <=> 2-Oxoglutarate + N6-Acetyl-LL-2,6-diaminoheptanedioate in the cytosol. E N-acetyl-L,L-diaminopimelate aminotransferase (EC 2.6.1.-), encoded by WP_089756424.1.
- H2O + N6-Acetyl-LL-2,6-diaminoheptanedioate <=> LL-2,6-Diaminoheptanedioate + Acetate in the cytosol. N-acetyl-L,L-diaminopimelate deacetylase (EC 3.5.1.47), no gene assigned.

Genes: WP_089756424.1, WP_089753379.1, WP_089755963.1